Organism: Mus musculus (translated from human by orthology)

Regulation collected from pathway and interaction resources:
E2f4 (Transcription factor E2F4) regulates transcription of [this gene product] [HTRIdb; PMID 17531812]

Target: Dmrtc2
Identifier: Q8CGW9
Protein name: Doublesex- and mab-3-related transcription factor C2